Pentose phosphate pathway in Dyella monticola

Class: Carbohydrate degradation. Proteins placed by automatic annotation (unreviewed entries).

Sub-pathway: D-ribose 5-phosphate from D-ribulose 5-phosphate (non-oxidative stage)
Step 1 of 1: ribose-5-phosphate isomerase (EC 5.3.1.6). Genes: rpiA (DWU98_07150, A0A370X3N6)
  aldehydo-D-ribose 5-phosphate = D-ribulose 5-phosphate [RHEA:14657]

Sub-pathway: D-glyceraldehyde 3-phosphate and beta-D-fructose 6-phosphate from D-ribose 5-phosphate and D-xylulose 5-phosphate (non-oxidative stage)
Step 2 of 3: transaldolase (EC 2.2.1.2). Genes: tal (DWU98_09030, A0A370X1A7)
  D-sedoheptulose 7-phosphate + D-glyceraldehyde 3-phosphate = D-erythrose 4-phosphate + beta-D-fructose 6-phosphate [RHEA:17053]

Sub-pathway: D-ribulose 5-phosphate from D-glucose 6-phosphate (oxidative stage)
Step 1 of 3: glucose-6-phosphate dehydrogenase (NADP(+)) (EC 1.1.1.49); glucose-6-phosphate dehydrogenase [NAD(P)(+)] (EC 1.1.1.363). Genes: zwf (DWU98_10745, A0A370WZW6), zwf (DWU98_09015, A0A370X1U0)
  D-glucose 6-phosphate + NADP(+) = 6-phospho-D-glucono-1,5-lactone + NADPH + H(+) [RHEA:15841]
Step 2 of 3: 6-phosphogluconolactonase (EC 3.1.1.31). Genes: pgl (DWU98_10750, A0A370X080)
  6-phospho-D-glucono-1,5-lactone + H2O = 6-phospho-D-gluconate + H(+) [RHEA:12556]

Not placed at a step:
Other members. Genes: gnd (DWU98_09020, A0A370X1C9)
